XMP biosynthesis via de novo pathway in Mycolicibacterium poriferae

Class: Purine metabolism. Proteins placed by automatic annotation (unreviewed entries).

Sub-pathway: XMP from IMP
Step 1 of 1: IMP dehydrogenase (EC 1.1.1.205). Genes: guaB (MPOR_17570, A0A6N4V7Y8)
  IMP + NAD(+) + H2O = XMP + NADH + H(+) [RHEA:11708]
